Organism: Helicobacter anseris. Proteins placed by automatic annotation (unreviewed entries).

Sub-pathway: glycine from L-serine
Step 1 of 1: glycine hydroxymethyltransferase (EC 2.1.2.1). Genes: glyA (CQA57_00910, A0A3D8JB61)
  (6R)-5,10-methylene-5,6,7,8-tetrahydrofolate + glycine + H2O = (6S)-5,6,7,8-tetrahydrofolate + L-serine [RHEA:15481]

Pathway: glycine biosynthesis (amino-acid biosynthesis) in Helicobacter anseris.
